Organism: Albimonas pacifica. Proteins placed by automatic annotation (unreviewed entries).

Member: D-alanine--D-alanine ligase (EC 6.3.2.4). Genes: ddl (SAMN05216258_102202, A0A1I3CTY1)
  2 D-alanine + ATP = D-alanyl-D-alanine + ADP + phosphate + H(+) [RHEA:11224]
Member: UDP-N-acetylmuramate dehydrogenase (EC 1.3.1.98). Genes: murB (SAMN05216258_102201, A0A1I3CU80), murB (SAMN05216258_12018, A0A1I3PU58)
  UDP-N-acetyl-alpha-D-muramate + NADP(+) = UDP-N-acetyl-3-O-(1-carboxyvinyl)-alpha-D-glucosamine + NADPH + H(+) [RHEA:12248]
Member: UDP-N-acetylmuramoyl-L-alanine--D-glutamate ligase (EC 6.3.2.9). Genes: murD (SAMN05216258_102196, A0A1I3CTJ5)
  UDP-N-acetyl-alpha-D-muramoyl-L-alanine + D-glutamate + ATP = UDP-N-acetyl-alpha-D-muramoyl-L-alanyl-D-glutamate + ADP + phosphate + H(+) [RHEA:16429]
Member: UDP-N-acetylmuramate--L-alanine ligase (EC 6.3.2.8). Genes: murC (SAMN05216258_102199, A0A1I3CT97)
  UDP-N-acetyl-alpha-D-muramate + L-alanine + ATP = UDP-N-acetyl-alpha-D-muramoyl-L-alanine + ADP + phosphate + H(+) [RHEA:23372]
Member: UDP-N-acetylmuramoyl-L-alanyl-D-glutamate--2,6-diaminopimelate ligase (EC 6.3.2.13). Genes: murE (SAMN05216258_102192, A0A1I3CTI0)
  UDP-N-acetyl-alpha-D-muramoyl-L-alanyl-D-glutamate + meso-2,6-diaminopimelate + ATP = UDP-N-acetyl-alpha-D-muramoyl-L-alanyl-gamma-D-glutamyl-meso-2,6-diaminopimelate + ADP + phosphate + H(+) [RHEA:23676]
Member: peptidoglycan glycosyltransferase (EC 2.4.99.28). Genes: SAMN05216258_102409 (A0A1I3D691), mtgA (SAMN05216258_10345, A0A1I3DWR9), mrdB (SAMN05216258_106276, A0A1I3I0X0), SAMN05216258_108196 (A0A1I3JXH3)
  [GlcNAc-(1->4)-Mur2Ac(oyl-L-Ala-gamma-D-Glu-L-Lys-D-Ala-D-Ala)](n)-di-trans,octa-cis-undecaprenyl diphosphate + beta-D-GlcNAc-(1->4)-Mur2Ac(oyl-L-Ala-gamma-D-Glu-L-Lys-D-Ala-D-Ala)-di-trans,octa-cis-undecaprenyl diphosphate = [GlcNAc-(1->4)-Mur2Ac(oyl-L-Ala-gamma-D-Glu-L-Lys-D-Ala-D-Ala)](n+1)-di-trans,octa-cis-undecaprenyl diphosphate + di-trans,octa-cis-undecaprenyl diphosphate + H(+) [RHEA:23708]
Member: UDP-N-acetylmuramoyl-tripeptide--D-alanyl-D-alanine ligase (EC 6.3.2.10). Genes: murF (SAMN05216258_102193, A0A1I3CSU1)
  D-alanyl-D-alanine + UDP-N-acetyl-alpha-D-muramoyl-L-alanyl-gamma-D-glutamyl-meso-2,6-diaminopimelate + ATP = UDP-N-acetyl-alpha-D-muramoyl-L-alanyl-gamma-D-glutamyl-meso-2,6-diaminopimeloyl-D-alanyl-D-alanine + ADP + phosphate + H(+) [RHEA:28374]
Member: phospho-N-acetylmuramoyl-pentapeptide-transferase (EC 2.7.8.13). Genes: mraY (SAMN05216258_102194, A0A1I3CTR0)
  UDP-N-acetyl-alpha-D-muramoyl-L-alanyl-gamma-D-glutamyl-meso-2,6-diaminopimeloyl-D-alanyl-D-alanine + di-trans,octa-cis-undecaprenyl phosphate = di-trans,octa-cis-undecaprenyl diphospho-N-acetyl-alpha-D-muramoyl-L-alanyl-D-glutamyl-meso-2,6-diaminopimeloyl-D-alanyl-D-alanine + UMP [RHEA:28386]
Member: undecaprenyldiphospho-muramoylpentapeptide beta-N-acetylglucosaminyltransferase (EC 2.4.1.227). Genes: murG (SAMN05216258_102198, A0A1I3CT46)
  di-trans,octa-cis-undecaprenyl diphospho-N-acetyl-alpha-D-muramoyl-L-alanyl-D-glutamyl-meso-2,6-diaminopimeloyl-D-alanyl-D-alanine + UDP-N-acetyl-alpha-D-glucosamine = di-trans,octa-cis-undecaprenyl diphospho-[N-acetyl-alpha-D-glucosaminyl-(1->4)]-N-acetyl-alpha-D-muramoyl-L-alanyl-D-glutamyl-meso-2,6-diaminopimeloyl-D-alanyl-D-alanine + UDP + H(+) [RHEA:31227]
Other members. Genes: murJ (SAMN05216258_104290, A0A1I3FHN2), SAMN05216258_104401 (A0A1I3FND4), SAMN05216258_10867 (A0A1I3JM55), SAMN05216258_108278 (A0A1I3K3E1), SAMN05216258_108359 (A0A1I3K9V3)

Pathway: peptidoglycan biosynthesis (cell wall biogenesis) in Albimonas pacifica.
